Upstream protein: A0A0G2K8Y1
Organism: Rattus norvegicus (translated from human by orthology)
Modification: phosphorylation
Evidence: text mining, prediction, high-throughput screens or automatic expansion of pathway diagrams; not curated as such by hand; the effect may be indirect

Proteins and sites reported downstream:
- Chuk: Ser180 [NCI-PID; PMID 15218148, 16267042, 9346241, 9819420]
- Map2k5: Ser311 [REACH; PMID 25861671]; Thr315 [REACH; PMID 25861671]
- Yap1: Ser112 [Sparser; PMID 33571521]; Ser127 [Sparser; PMID 33571521]; Ser371 [Sparser; PMID 33571521]